IMP biosynthesis via salvage pathway in Xaviernesmea oryzae

Class: Purine metabolism. Proteins placed by automatic annotation (unreviewed entries).

Sub-pathway: IMP from hypoxanthine
Step 1 of 1: hypoxanthine phosphoribosyltransferase (EC 2.4.2.8). Genes: BJF93_01380 (A0A1Q9B283)
  IMP + diphosphate = hypoxanthine + 5-phospho-alpha-D-ribose 1-diphosphate [RHEA:17973]
  GMP + diphosphate = guanine + 5-phospho-alpha-D-ribose 1-diphosphate [RHEA:25424]
